Arginine and proline metabolism in Physcomitrella patens subsp. patens
Subsystem of Path2Models BMID000000140910, a genome-scale metabolic model of Physcomitrella patens subsp. patens. It holds 48 reactions and 64 genes.
The model assigns no subsystems; reactions are grouped by the KEGG pathway of their KEGG reaction, so a group may be only a fragment of its pathway. Arrows are two-way because the pipeline did not curate directions.

reaction | equation | compartment | EC | gene rule | PMID
L-Glutamate:ammonia ligase (ADP-forming) | H(+) + L-glutamine zwitterion + ADP + phosphate <-> NH4(+) + ATP + L-glutamate | intracellular | 6.3.1.2 | PHYPADRAFT_108913 or PHYPADRAFT_146278 or PHYPADRAFT_160180 or PHYPADRAFT_198924 | -
L-glutamate:NAD+ oxidoreductase (deaminating) | H2O + NAD(+) + L-glutamate <-> H(+) + NADH(2-) + NH4(+) + 2-oxoglutarate | intracellular | 1.4.1.2, 1.4.1.3, 1.4.1.4 | PHYPADRAFT_126976 or PHYPADRAFT_190253 or PHYPADRAFT_113728 or PHYPADRAFT_179243 or PHYPADRAFT_70453 or PHYPADRAFT_102134 or PHYPADRAFT_130231 or PHYPADRAFT_132131 or PHYPADRAFT_182528 or PHYPADRAFT_212395 | -
L-Glutamate:NADP+ oxidoreductase (deaminating) | H2O + NADP(+) + L-glutamate <-> H(+) + NH4(+) + 2-oxoglutarate + NADPH | intracellular | 1.4.1.13, 1.4.1.2, 1.4.1.3, 1.4.1.4 | PHYPADRAFT_126976 or PHYPADRAFT_190253 or PHYPADRAFT_113728 or PHYPADRAFT_179243 or PHYPADRAFT_70453 or PHYPADRAFT_102134 or PHYPADRAFT_130231 or PHYPADRAFT_132131 or PHYPADRAFT_182528 or PHYPADRAFT_212395 | -
N2-Acetyl-L-ornithine:2-oxoglutarate aminotransferase | 2-oxoglutarate + N(2)-acetyl-L-ornithine zwitterion <-> 2-acetamido-5-oxopentanoate + L-glutamate | intracellular | 2.6.1.11 | PHYPADRAFT_199741 | -
N-acetyl-L-glutamate-5-semialdehyde:NADP+ 5-oxidoreductase (phosphrylating) | H(+) + N-acetyl-L-gamma-glutamyl phosphate(3-) + NADPH <-> 2-acetamido-5-oxopentanoate + NADP(+) + phosphate | intracellular | 1.2.1.38 | PHYPADRAFT_133210 or PHYPADRAFT_136995 | -
(S)-1-pyrroline-5-carboxylate:NADP+ oxidoreductase | 2 H2O + (S)-1-pyrroline-5-carboxylate + NADP(+) <-> H(+) + NADPH + L-glutamate | intracellular | 1.5.1.12 | PHYPADRAFT_207743 | -
(S)-1-pyrroline-5-carboxylate:NAD+ oxidoreductase | 2 H2O + (S)-1-pyrroline-5-carboxylate + NAD(+) <-> H(+) + NADH(2-) + L-glutamate | intracellular | 1.5.1.-, 1.5.1.12 | PHYPADRAFT_207743 | -
acetyl-CoA:L-glutamate N-acetyltransferase | H(+) + CoA + N-acetyl-L-glutamate(2-) <-> acetyl-CoA(4-) + L-glutamate | intracellular | 2.1.4.1, 2.3.1.1 | PHYPADRAFT_213576 or PHYPADRAFT_50496 | -
N2-Acetyl-L-ornithine:L-glutamate N-acetyltransferase | L-ornithinium(1+) + N-acetyl-L-glutamate(2-) <-> N(2)-acetyl-L-ornithine zwitterion + L-glutamate | intracellular | 2.3.1.35 | PHYPADRAFT_213576 or PHYPADRAFT_175929 or PHYPADRAFT_207940 | -
N2-Acetyl-L-ornithine amidohydrolase | H2O + N(2)-acetyl-L-ornithine zwitterion <-> L-ornithinium(1+) + acetate | intracellular | 3.5.1.14, 3.5.1.16 | PHYPADRAFT_207940 or PHYPADRAFT_175929 or PHYPADRAFT_213576 | -
Carbamoyl-phosphate:L-ornithine carbamoyltransferase | H(+) + L-citrulline zwitterion + phosphate <-> L-ornithinium(1+) + carbamoyl phosphate(2-) | intracellular | 2.1.3.3 | PHYPADRAFT_142289 or PHYPADRAFT_169569 | -
L-Arginine amidinohydrolase | H2O + L-argininium(1+) <-> L-ornithinium(1+) + urea | intracellular | 3.5.3.1 | PHYPADRAFT_234776 | -
L-Ornithine:2-oxo-acid aminotransferase | L-ornithinium(1+) + 2-oxoglutarate <-> L-glutamic 5-semialdehyde zwitterion + L-glutamate | intracellular | 2.6.1.13 | PHYPADRAFT_166852 | -
L-Glutamate 5-semialdehyde:NAD+ oxidoreductase | H2O + L-glutamic 5-semialdehyde zwitterion + NAD(+) <-> 2 H(+) + NADH(2-) + L-glutamate | intracellular | 1.5.1.12 | PHYPADRAFT_207743 | -
L-erythro-4-hydroxyglutamate:2-oxoglutarate aminotransferase | 2-oxoglutarate + 4-hydroxy-L-glutamate(1-) <-> L-glutamate + D-4-hydroxy-2-oxoglutarate | intracellular | 2.6.1.1, 2.6.1.23 | PHYPADRAFT_102134 or PHYPADRAFT_136815 or PHYPADRAFT_169868 | -
D-Aspartate:2-oxoglutarate aminotransferase | 4-hydroxy-L-glutamate(1-) + oxaloacetate <-> D-4-hydroxy-2-oxoglutarate + D-aspartate(1-) | intracellular | 2.6.1.21 | PHYPADRAFT_102134 or PHYPADRAFT_136815 or PHYPADRAFT_169868 | -
ATP:L-glutamate 5-phosphotransferase | ATP + L-glutamate <-> L-gamma-glutamyl phosphate(2-) + ADP | intracellular | 2.7.2.11 | PHYPADRAFT_117839 | -
L-glutamate-5-semialdehyde:NADP+ 5-oxidoreductase (phosphorylating) | H(+) + L-gamma-glutamyl phosphate(2-) + NADPH <-> L-glutamic 5-semialdehyde zwitterion + NADP(+) + phosphate | intracellular | 1.2.1.41 | PHYPADRAFT_117839 | -
L-Proline:NADP+ 5-oxidoreductase | 2 H(+) + (S)-1-pyrroline-5-carboxylate + NADPH <-> L-proline + NADP(+) | intracellular | 1.5.1.2 | PHYPADRAFT_138353 or PHYPADRAFT_146384 | -
trans-4-Hydroxy-L-proline:NADP+ 5-oxidoreductase | H(+) + H(+) + NADPH + 1-pyrroline-3-hydroxy-5-carboxylate <-> NADP(+) + trans-4-hydroxy-L-proline zwitterion | intracellular | 1.5.1.12, 1.5.1.2 | PHYPADRAFT_138353 | -
L-Proline,2-oxoglutarate:oxygen oxidoreductase (4-hydroxylating) | CO(2) + succinate(2-) + trans-4-hydroxy-L-proline zwitterion <-> L-proline + 2-oxoglutarate + dioxygen | intracellular | 1.14.11.-, 1.14.11.2, 1.14.11.29 | PHYPADRAFT_115022 or PHYPADRAFT_16503 or PHYPADRAFT_168322 or PHYPADRAFT_202199 or PHYPADRAFT_5584 or PHYPADRAFT_68659 | -
L-Arginine,NADPH:oxygen oxidoreductase (N-(omega)-hydroxyarginine-forming) | H(+) + dioxygen + NADPH + L-argininium(1+) <-> H(+) + N(omega)-hydroxyarginine + H2O + NADP(+) | intracellular | 1.14.13.165, 1.14.13.39 | PHYPADRAFT_21462 | -
L-1-Pyrroline-3-hydroxy-5-carboxylate:NADP+ oxidoreductase | 2 H2O + NADP(+) + 1-pyrroline-3-hydroxy-5-carboxylate <-> H(+) + 4-hydroxy-L-glutamate(1-) + NADPH | intracellular | 1.5.1.12 | PHYPADRAFT_207743 | -
L-1-Pyrroline-3-hydroxy-5-carboxylate:NAD+ oxidoreductase | 2 H2O + NAD(+) + 1-pyrroline-3-hydroxy-5-carboxylate <-> H(+) + NADH(2-) + 4-hydroxy-L-glutamate(1-) | intracellular | 1.5.1.-, 1.5.1.12 | PHYPADRAFT_207743 | -
L-erythro-4-Hydroxyglutamate:NAD+ oxidoreductase | H2O + L-4-hydroxyglutamate semialdehyde + NAD(+) <-> 2 H(+) + NADH(2-) + 4-hydroxy-L-glutamate(1-) | intracellular | 1.5.1.12, 1.5.99.8 | PHYPADRAFT_207743 or PHYPADRAFT_146384 | -
L-Proline:NAD+ 5-oxidoreductase | H(+) + H(+) + NADH(2-) + (S)-1-pyrroline-5-carboxylate <-> L-proline + NAD(+) | intracellular | 1.5.1.2, 1.5.99.8 | PHYPADRAFT_138353 or PHYPADRAFT_146384 | -
trans-4-Hydroxy-L-proline:NAD+ 5-oxidoreductase | H(+) + H(+) + NADH(2-) + 1-pyrroline-3-hydroxy-5-carboxylate <-> NAD(+) + trans-4-hydroxy-L-proline zwitterion | intracellular | 1.5.1.12, 1.5.1.2 | PHYPADRAFT_138353 | -
trans-4-Hydroxy-L-proline:(acceptor) oxidoreductase | H(+) + FADH2 + 1-pyrroline-3-hydroxy-5-carboxylate <-> trans-4-hydroxy-L-proline zwitterion + FAD | intracellular | 1.5.-.-, 1.5.1.12, 1.5.99.8 | PHYPADRAFT_138353 | -
4-aminobutanal:NAD+ 1-oxidoreductase | H2O + 4-ammoniobutanal + NAD(+) <-> 2 H(+) + NADH(2-) + 4-aminobutanoate | intracellular | 1.2.1.-, 1.2.1.19, 1.2.1.3 | PHYPADRAFT_110382 or PHYPADRAFT_132136 or PHYPADRAFT_148137 or PHYPADRAFT_155901 or PHYPADRAFT_165560 or PHYPADRAFT_177869 or PHYPADRAFT_233087 | -
4-Aminobutyraldehyde:NAD+ oxidoreductase | H2O + 4-ammoniobutanal + NADP(+) <-> 2 H(+) + 4-aminobutanoate + NADPH | intracellular | 1.2.1.3 | PHYPADRAFT_110382 or PHYPADRAFT_132136 or PHYPADRAFT_148137 or PHYPADRAFT_155901 or PHYPADRAFT_165560 or PHYPADRAFT_177869 or PHYPADRAFT_233087 | -
N4-Acetylaminobutanal:NAD+ oxidoreductase | 2 H(+) + NADH(2-) + 4-acetamidobutanoate <-> 4-acetamidobutanal + H2O + NAD(+) | intracellular | 1.2.1.3 | PHYPADRAFT_110382 or PHYPADRAFT_132136 or PHYPADRAFT_148137 or PHYPADRAFT_155901 or PHYPADRAFT_165560 or PHYPADRAFT_177869 or PHYPADRAFT_233087 | -
L-proline:(acceptor) oxidoreductase | H(+) + AH2 + (S)-1-pyrroline-5-carboxylate <-> L-proline + an oxidized electron acceptor | intracellular | 1.5.99.8 | PHYPADRAFT_146384 or PHYPADRAFT_138353 | -
R00135 | H2O + a peptide <-> L-proline + a peptide | intracellular | 3.4.11.5 | PHYPADRAFT_188128 | -
N-(omega)-Hydroxyarginine,NADPH:oxygen oxidoreductase (nitric-oxide-forming) | H(+) + 2 H2O + 2 L-citrulline zwitterion + 2 nitric oxide + NADP(+) <-> 2 H(+) + 2 N(omega)-hydroxyarginine + 2 dioxygen + NADPH | intracellular | 1.14.13.165, 1.14.13.39 | PHYPADRAFT_21462 | -
L-Arginine,NADPH:oxygen oxidoreductase (nitric-oxide-forming) | 4 H2O + 2 L-citrulline zwitterion + 2 nitric oxide + 3 NADP(+) <-> H(+) + 4 dioxygen + 3 NADPH + 2 L-argininium(1+) | intracellular | 1.14.13.165, 1.14.13.39 | PHYPADRAFT_21462 | -
2-(Nomega-L-arginino)succinate arginine-lyase (fumarate-forming) | L-argininium(1+) + fumarate(2-) <-> (N(omega)-L-arginino)succinate(1-) | intracellular | 4.3.2.1 | PHYPADRAFT_112045 | -
L-Citrulline:L-aspartate ligase (AMP-forming) | H(+) + diphosphate(3-) + AMP + (N(omega)-L-arginino)succinate(1-) <-> L-citrulline zwitterion + ATP + L-aspartate(1-) | intracellular | 6.3.4.5 | PHYPADRAFT_98439 | -
N-acetyl-L-citrulline amidohydrolase | H2O + N-acetyl-L-citrullinate <-> L-citrulline zwitterion + acetate | intracellular | 3.5.1.16, 3.5.1.- | PHYPADRAFT_175929 | -
L-Arginine iminohydrolase | H2O + L-argininium(1+) <-> NH4(+) + L-citrulline zwitterion | intracellular | 3.5.3.15, 3.5.3.6 | PHYPADRAFT_21462 | -
Urea amidohydrolase | 2 H(+) + urea + H2O <-> CO(2) + 2 NH4(+) | intracellular | 3.5.1.5 | PHYPADRAFT_223972 | -
S-adenosyl-L-methionine carboxy-lyase [(5-deoxy-5-adenosyl)(3-aminopropyl)methylsulfonium-forming] | H(+) + S-adenosyl-L-methionine <-> CO(2) + S-adenosylmethioninaminium | intracellular | 4.1.1.50 | PHYPADRAFT_119537 or PHYPADRAFT_119603 or PHYPADRAFT_192806 or PHYPADRAFT_225826 | -
S-adenosylmethioninamine:putrescine 3-aminopropyltransferase | H(+) + spermidine(3+) + 5'-S-methyl-5'-thioadenosine <-> putrescine + S-adenosylmethioninaminium | intracellular | 2.5.1.16 | PHYPADRAFT_118766 or PHYPADRAFT_180252 or PHYPADRAFT_201920 or PHYPADRAFT_209521 or PHYPADRAFT_224154 | -
S-adenosylmethioninamine:spermidine 3-aminopropyltransferase | H(+) + 5'-S-methyl-5'-thioadenosine + spermine(4+) <-> spermidine(3+) + S-adenosylmethioninaminium | intracellular | 2.5.1.16, 2.5.1.22 | PHYPADRAFT_118766 or PHYPADRAFT_180252 or PHYPADRAFT_201920 or PHYPADRAFT_209521 or PHYPADRAFT_224154 | -
N-Carbamoylputrescine amidohydrolase | 2 H(+) + N-carbamoylputrescinium(1+) + H2O <-> putrescine + CO(2) + NH4(+) | intracellular | 3.5.1.53 | PHYPADRAFT_204180 | -
L-arginine carboxy-lyase (agmatine-forming) | H(+) + L-argininium(1+) <-> CO(2) + agmatinium(2+) | intracellular | 4.1.1.19 | PHYPADRAFT_175868 or PHYPADRAFT_180365 | -
Agmatine iminohydrolase | H2O + agmatinium(2+) <-> N-carbamoylputrescinium(1+) + NH4(+) | intracellular | 3.5.3.12 | PHYPADRAFT_120766 or PHYPADRAFT_161931 | -
L-Glutamine amidohydrolase | H2O + L-glutamine zwitterion <-> NH4(+) + L-glutamate | intracellular | 1.4.1.13, 1.4.7.1, 3.5.1.2, 3.5.1.38, 4.3.3.6, 6.3.5.4, 6.3.5.5 | PHYPADRAFT_108913 or PHYPADRAFT_146278 or PHYPADRAFT_160180 or PHYPADRAFT_198924 | -
ATP:N-acetyl-L-glutamate 5-phosphotransferase | ATP + N-acetyl-L-glutamate(2-) <-> N-acetyl-L-gamma-glutamyl phosphate(3-) + ADP | intracellular | 2.7.2.8 | PHYPADRAFT_217744 | -